Ribosome 50S subunit in Tetrasphaera HKS02

Genome GCF_009707485.1 (Actinomycetota); 29 of 33 orthologous groups present.

- RplA, Ribosomal protein L1 (COG0081): GKE56_RS10495 (WP_154684497.1, 238 aa)
- RplC, Ribosomal protein L3 (COG0087): GKE56_RS10380 (WP_195908078.1, 216 aa)
- RplE, Ribosomal protein L5 (COG0094): GKE56_RS10320 (WP_154684474.1, 189 aa)
- RplF, Ribosomal protein L6P/L9E (COG0097): GKE56_RS10305 (WP_154684471.1, 178 aa)
- RplI, Ribosomal protein L9 (COG0359): GKE56_RS13150 (WP_154684915.1, 148 aa)
- RplK, Ribosomal protein L11 (COG0080): GKE56_RS10500 (WP_154684498.1, 144 aa)
- RplL, Ribosomal protein L7/L12 (COG0222): GKE56_RS10480 (WP_154684495.1, 128 aa)
- RplM, Ribosomal protein L13 (COG0102): GKE56_RS10200 (WP_154684456.1, 147 aa)
- RplN, Ribosomal protein L14 (COG0093): GKE56_RS10330 (WP_154684475.1, 122 aa)
- RplO, Ribosomal protein L15 (COG0200): GKE56_RS10285 (WP_154684469.1, 163 aa)
- RplP, Ribosomal protein L16/L10AE (COG0197): GKE56_RS10345 (WP_154684478.1, 139 aa)
- RplQ, Ribosomal protein L17 (COG0203): GKE56_RS10235 (WP_154684462.1, 245 aa)
- RplR, Ribosomal protein L18 (COG0256): GKE56_RS10300 (WP_304650397.1, 124 aa)
- RplS, Ribosomal protein L19 (COG0335): GKE56_RS07960 (WP_154684086.1, 119 aa)
- RplT, Ribosomal protein L20 (COG0292): GKE56_RS03150 (WP_154683318.1, 125 aa)
- RplU, Ribosomal protein L21 (COG0261): GKE56_RS07530 (WP_154684014.1, 102 aa)
- RplV, Ribosomal protein L22 (COG0091): GKE56_RS10355 (WP_154685733.1, 122 aa)
- RplW, Ribosomal protein L23 (COG0089): GKE56_RS10370 (WP_154684480.1, 101 aa)
- RplX, Ribosomal protein L24 (COG0198): GKE56_RS10325 (WP_230208897.1, 117 aa)
- RplY, Ribosomal protein L25 (general stress protein Ctc) (COG1825): GKE56_RS15945 (WP_154685382.1, 226 aa)
- RpmA, Ribosomal protein L27 (COG0211): GKE56_RS07525 (WP_154684013.1, 89 aa)
- RpmB, Ribosomal protein L28 (COG0227): GKE56_RS08155 (WP_056922510.1, 64 aa)
- RpmC, Ribosomal protein L29 (COG0255): GKE56_RS10340 (WP_154684477.1, 82 aa)
- RpmD, Ribosomal protein L30/L7E (COG1841): GKE56_RS10290 (WP_035902503.1, 60 aa)
- RpmE, Ribosomal protein L31 (COG0254): GKE56_RS08545 (WP_154684183.1, 74 aa)
- RpmF, Ribosomal protein L32 (COG0333): GKE56_RS08100 (WP_154684112.1, 64 aa)
- RpmG, Ribosomal protein L33 (COG0267): GKE56_RS10550 (WP_179420867.1, 56 aa)
- RpmI, Ribosomal protein L35 (COG0291): GKE56_RS03145 (WP_154683317.1, 64 aa)
- RpmJ, Ribosomal protein L36 (COG0257): GKE56_RS10260 (WP_010148647.1, 37 aa)
Not found in this genome: RplB (COG0090), RplD (COG0088), RplJ (COG0244), RpmH (COG0230)
